A KEGG organism pathway
Organism: Gaoshiqia hydrogeniformans (Prokaryotes > Bacteria > Bacteroidota > Gaoshiqia)
Genes are placed on KEGG's reference pathway by orthology. The organism may not use every step.
Only part of this genome's gene assignments is listed here.

## Reactions
* L-Aspartate => L-Asparagine. ATP + L-Aspartate + Ammonia <=> AMP + Diphosphate + L-Asparagine (R00483, EC 6.3.1.1). Catalysed by aspartate--ammonia ligase: asnA (ACOIT5_16155).
* L-Asparagine => L-Aspartate. L-Asparagine + H2O <=> L-Aspartate + Ammonia (R00485, EC 3.5.1.1). Catalysed by L-asparaginase: ACOIT5_10745.
* Dhurrin => (S)-4-Hydroxymandelonitrile. Dhurrin + H2O <=> (S)-4-Hydroxymandelonitrile + beta-D-Glucose (R10035, EC 3.2.1.21). Catalysed by beta-glucosidase: bglX (ACOIT5_06630), xyl3A (ACOIT5_20725).
* Glycine <=> L-Serine. 5,10-Methylenetetrahydrofolate + Glycine + H2O <=> Tetrahydrofolate + L-Serine (R00945, EC 2.1.2.1). Catalysed by glycine hydroxymethyltransferase: glyA (ACOIT5_15645).
* Prunasin => Mandelonitrile. Prunasin + H2O <=> Mandelonitrile + D-Glucose (R02558, EC 3.2.1.21). Catalysed by beta-glucosidase: bglX, xyl3A.
* Amygdalin => Prunasin. Prunasin + D-Glucose <=> Amygdalin + H2O (R02985, EC 3.2.1.21). Catalysed by beta-glucosidase: bglX, xyl3A.
* Lotaustralin => (2R)-2-Hydroxy-2-methylbutanenitrile. Lotaustralin + H2O <=> (2R)-2-Hydroxy-2-methylbutanenitrile + beta-D-Glucose (R10039, EC 3.2.1.21). Catalysed by beta-glucosidase: bglX, xyl3A.
* Linamarin => Acetone cyanohydrin. Linamarin + H2O <=> Acetone cyanohydrin + beta-D-Glucose (R10040, EC 3.2.1.21). Catalysed by beta-glucosidase: bglX, xyl3A.

The pathway described above: Cyanoamino acid metabolism - Gaoshiqia hydrogeniformans
KEGG pathway ghy00460
Class: Metabolism > Metabolism of other amino acids
